Organism: Punica granatum
Source: MapMan bin assignment (PLAZA 5.0)

Genes assigned to this bin (7):
PGR119G1619, PGR119G2340, PGR004G2346, PGR102G2345, PGR142G1761, PGR083G2514, PGR102G3215

MapMan bin: Protein homeostasis > protein quality control > Hsp60 chaperone system > chaperone (Hsp60)
Identifier: 19.1.7.1
Parent bin: Protein homeostasis > protein quality control > Hsp60 chaperone system
